Valine, leucine and isoleucine biosynthesis in Borrelia garinii (strain PBi)
Subsystem of Path2Models BMID000000140829, a genome-scale metabolic model of Borrelia garinii (strain PBi). It holds 2 reactions.
The model assigns no subsystems; reactions are grouped by the KEGG pathway of their KEGG reaction, so a group may be only a fragment of its pathway. Arrows are two-way because the pipeline did not curate directions.

reaction | equation | compartment | EC | gene rule | PMID
L-Valine:pyruvate aminotransferase | 3-methyl-2-oxobutanoate + L-alanine zwitterion <-> L-valine zwitterion + pyruvate | intracellular | 2.6.1.66 | - | -
L-Valine:2-oxoglutarate aminotransferase | 3-methyl-2-oxobutanoate + L-glutamate <-> L-valine zwitterion + 2-oxoglutarate | intracellular | 2.6.1.42, 2.6.1.6 | - | -